Pathway: Thiamine metabolism - Immundisolibacter cernigliae
KEGG pathway gbi00730
Organism: Immundisolibacter cernigliae (Prokaryotes > Bacteria > other Gammaproteobacteria > Immundisolibacter)
Projected from a reference pathway through KEGG orthologs, so not all of it need apply to this organism.
Class: Metabolism > Metabolism of cofactors and vitamins

Thiamine biosynthesis, prokaryotes, AIR (+ DXP/glycine) => TMP/TPP (module M00895, partly present)
(1) Sulfur-carrier protein => Adenylyl-[sulfur-carrier protein]. Reaction R07459. No gene is listed for this step.
(2) Adenylyl-[sulfur-carrier protein] => Thiocarboxy-[sulfur-carrier protein]. Reaction R07461. No gene is listed for this step.
(3) New starting compound: Glycine => Iminoglycine. Glycine + Oxygen <=> Iminoglycine + Hydrogen peroxide (R07463, EC 1.4.3.19). Catalysed by glycine oxidase: PG2T_08495.
(4) 1-Deoxy-D-xylulose 5-phosphate + Iminoglycine + Thiocarboxy-[sulfur-carrier protein] => 2-[(2R,5Z)-2-Carboxy-4-methylthiazol-5(2H)-ylidene]ethyl phosphate. 1-Deoxy-D-xylulose 5-phosphate + Iminoglycine + Thiocarboxy-[sulfur-carrier protein] <=> 2-[(2R,5Z)-2-Carboxy-4-methylthiazol-5(2H)-ylidene]ethyl phosphate + Sulfur-carrier protein + 2 H2O (R10247, EC 2.8.1.10). Catalysed by thiazole synthase: PG2T_05185.
(5) 2-[(2R,5Z)-2-Carboxy-4-methylthiazol-5(2H)-ylidene]ethyl phosphate => 2-(2-Carboxy-4-methylthiazol-5-yl)ethyl phosphate. Reaction R09977. No gene is listed for this step.
(6) New starting compound: Aminoimidazole ribotide => 4-Amino-2-methyl-5-(phosphooxymethyl)pyrimidine. Aminoimidazole ribotide + S-Adenosyl-L-methionine <=> 4-Amino-2-methyl-5-(phosphooxymethyl)pyrimidine + 5'-Deoxyadenosine + L-Methionine + Formate + CO (R03472, EC 4.1.99.17). Catalysed by phosphomethylpyrimidine synthase: PG2T_12760.
(7) 4-Amino-2-methyl-5-(phosphooxymethyl)pyrimidine => 4-Amino-5-hydroxymethyl-2-methylpyrimidine diphosphate. ATP + 4-Amino-2-methyl-5-(phosphooxymethyl)pyrimidine <=> ADP + 4-Amino-5-hydroxymethyl-2-methylpyrimidine diphosphate (R04509, EC 2.7.4.7). Catalysed by hydroxymethylpyrimidine/phosphomethylpyrimidine kinase: PG2T_08440.
(8) 4-Amino-5-hydroxymethyl-2-methylpyrimidine diphosphate + 2-(2-Carboxy-4-methylthiazol-5-yl)ethyl phosphate => Thiamin monophosphate. 4-Amino-5-hydroxymethyl-2-methylpyrimidine diphosphate + 2-(2-Carboxy-4-methylthiazol-5-yl)ethyl phosphate <=> Thiamin monophosphate + Diphosphate + CO2 (R10712, EC 2.5.1.3). Catalysed by thiamine-phosphate pyrophosphorylase: PG2T_11200.
(9) Thiamin monophosphate => Thiamin diphosphate. ATP + Thiamin monophosphate <=> ADP + Thiamin diphosphate (R00617, EC 2.7.4.16). Catalysed by thiamine-monophosphate kinase: PG2T_09930.

Thiamine salvage pathway, HMP/HET => TMP (module M00899, partly present)
(1) 5-(2-Hydroxyethyl)-4-methylthiazole => 4-Methyl-5-(2-phosphooxyethyl)thiazole. Reaction R04448. No gene is listed for this step.
(2) New starting compound: 4-Amino-5-hydroxymethyl-2-methylpyrimidine => 4-Amino-2-methyl-5-(phosphooxymethyl)pyrimidine. ATP + 4-Amino-5-hydroxymethyl-2-methylpyrimidine <=> ADP + 4-Amino-2-methyl-5-(phosphooxymethyl)pyrimidine (R03471, EC 2.7.1.49). Catalysed by hydroxymethylpyrimidine/phosphomethylpyrimidine kinase: PG2T_08440.
(3) 4-Amino-2-methyl-5-(phosphooxymethyl)pyrimidine => 4-Amino-5-hydroxymethyl-2-methylpyrimidine diphosphate. Reaction R04509 (PG2T_08440), as in step 7 of module M00895.
(4) 4-Amino-5-hydroxymethyl-2-methylpyrimidine diphosphate + 4-Methyl-5-(2-phosphooxyethyl)thiazole => Thiamin monophosphate. 4-Amino-5-hydroxymethyl-2-methylpyrimidine diphosphate + 4-Methyl-5-(2-phosphooxyethyl)thiazole <=> Diphosphate + Thiamin monophosphate (R03223, EC 2.5.1.3). Catalysed by thiamine-phosphate pyrophosphorylase: PG2T_11200.

Further reactions
- Thiamin diphosphate => Thiamin triphosphate. Thiamin diphosphate + ADP <=> Thiamin triphosphate + AMP (R11319, EC 2.7.4.3). Catalysed by adenylate kinase: PG2T_08790.
- D-Glyceraldehyde 3-phosphate + Pyruvate => 1-Deoxy-D-xylulose 5-phosphate. Pyruvate + D-Glyceraldehyde 3-phosphate <=> 1-Deoxy-D-xylulose 5-phosphate + CO2 (R05636, EC 2.2.1.7). Catalysed by 1-deoxy-D-xylulose-5-phosphate synthase: PG2T_09190.
- [Enzyme]-cysteine + L-Cysteine => [Enzyme]-S-sulfanylcysteine. [Enzyme]-cysteine + L-Cysteine <=> [Enzyme]-S-sulfanylcysteine + L-Alanine (R07460, EC 2.8.1.7). Catalysed by cysteine desulfurase: PG2T_00135.
